Organism: Pisum sativum
Source: MapMan bin assignment (PLAZA 5.0)

Genes assigned to this bin (2):
- Psat1g222840
- Psat4g039600

MapMan bin: Protein biosynthesis > translation initiation > Pre-Initiation Complex (PIC) module > eIF3 mRNA-to-PIC binding complex > component eIF3c
Identifier: 17.4.1.3.3
Parent bin: Protein biosynthesis > translation initiation > Pre-Initiation Complex (PIC) module > eIF3 mRNA-to-PIC binding complex
